Arginine and proline metabolism - Mycobacterium kubicae
KEGG pathway mku00330
Organism: Mycobacterium kubicae (Prokaryotes > Bacteria > Actinomycetota > Mycobacterium)
The steps and any description are KEGG's general ones. This genome's genes are matched to them by orthology.
Class: Metabolism > Amino acid metabolism

## Proline biosynthesis, glutamate => proline (module M00015, complete in this genome)
Step 1: L-Glutamate => L-Glutamyl 5-phosphate. ATP + L-Glutamate <=> ADP + L-Glutamyl 5-phosphate (R00239, EC 2.7.2.11). Catalysed by glutamate 5-kinase: I2456_18195.
Step 2: L-Glutamyl 5-phosphate => L-Glutamate 5-semialdehyde. L-Glutamate 5-semialdehyde + Orthophosphate + NADP+ <=> L-Glutamyl 5-phosphate + NADPH + H+ (R03313, EC 1.2.1.41). Catalysed by glutamate-5-semialdehyde dehydrogenase: I2456_18125.
Step 3: L-Glutamate 5-semialdehyde <=> (S)-1-Pyrroline-5-carboxylate. L-Glutamate 5-semialdehyde <=> (S)-1-Pyrroline-5-carboxylate + H2O (R03314). Non-enzymatic.
Step 4: (S)-1-Pyrroline-5-carboxylate <=> L-Proline. L-Proline + NADP+ <=> (S)-1-Pyrroline-5-carboxylate + NADPH + H+ (R01251, EC 1.5.1.2). Catalysed by pyrroline-5-carboxylate reductase: I2456_04250.

## Proline degradation, proline => glutamate (module M00970, complete in this genome)
Step 1: L-Proline => (S)-1-Pyrroline-5-carboxylate. L-Proline + Quinone <=> (S)-1-Pyrroline-5-carboxylate + Hydroquinone (R01253, EC 1.5.5.2). Catalysed by proline dehydrogenase: I2456_20050.
Step 2: (S)-1-Pyrroline-5-carboxylate <=> L-Glutamate 5-semialdehyde. L-Glutamate 5-semialdehyde <=> (S)-1-Pyrroline-5-carboxylate + H2O (R03314). Non-enzymatic.
Step 3: L-Glutamate 5-semialdehyde => L-Glutamate. L-Glutamate 5-semialdehyde + NADP+ + H2O <=> L-Glutamate + NADPH + H+ (R13148, EC 1.2.1.88). Catalysed by 1-pyrroline-5-carboxylate dehydrogenase: pruA (I2456_20055).

## Polyamine biosynthesis, arginine => agmatine => putrescine => spermidine (module M00133, partly present)
Step 1: L-Arginine => Agmatine. L-Arginine <=> Agmatine + CO2 (R00566, EC 4.1.1.19). Catalysed by arginine decarboxylase: I2456_14735.
Step 2: Agmatine => Putrescine. Reaction R01157. No gene is listed for this step.
Step 3: New starting compound: S-Adenosyl-L-methionine => S-Adenosylmethioninamine. Reaction R00178. No gene is listed for this step.
Step 4: S-Adenosylmethioninamine + Putrescine => Spermidine. S-Adenosylmethioninamine + Putrescine <=> 5'-Methylthioadenosine + Spermidine (R01920, EC 2.5.1.16). Catalysed by spermidine synthase: I2456_27490.

## GABA biosynthesis, eukaryotes, putrescine => GABA (module M00135, partly present)
Step 1: Putrescine => N-Acetylputrescine. Reaction R01156. No gene is listed for this step.
Step 2: N-Acetylputrescine => N4-Acetylaminobutanal. N-Acetylputrescine + H2O + Oxygen <=> N4-Acetylaminobutanal + Ammonia + Hydrogen peroxide (R04025, EC 1.4.3.4). Catalysed by monoamine oxidase: I2456_07380, I2456_20455.
Step 3: N4-Acetylaminobutanal => 4-Acetamidobutanoate. N4-Acetylaminobutanal + NAD+ + H2O <=> 4-Acetamidobutanoate + NADH + H+ (R05050, EC 1.2.1.3). Catalysed by aldehyde dehydrogenase (NAD+): I2456_02065, I2456_02725, I2456_11680, I2456_18660, I2456_20000, I2456_20335, I2456_22450, I2456_25105.
Step 4: 4-Acetamidobutanoate => 4-Aminobutanoate. Reaction R01987. No gene is listed for this step.

## Further reactions
  (S)-1-Pyrroline-5-carboxylate <=> L-Proline. L-Proline + NAD+ <=> (S)-1-Pyrroline-5-carboxylate + NADH + H+ (R01248, EC 1.5.1.2). Catalysed by pyrroline-5-carboxylate reductase: I2456_04250.
  4-Guanidinobutanamide => 4-Guanidinobutanoate. 4-Guanidinobutanamide + H2O <=> 4-Guanidinobutanoate + Ammonia (R03180, EC 3.5.1.4). Catalysed by amidase: I2456_09165, I2456_16335, I2456_17200, I2456_19690.
  4-Aminobutyraldehyde => 4-Aminobutanoate. 4-Aminobutyraldehyde + NADP+ + H2O <=> 4-Aminobutanoate + NADPH + H+ (R01986, EC 1.2.1.3). Catalysed by aldehyde dehydrogenase (NAD+): I2456_02065, I2456_02725, I2456_11680, I2456_18660, I2456_20000, I2456_20335, I2456_22450, I2456_25105.
  4-Aminobutyraldehyde => 4-Aminobutanoate. 4-Aminobutyraldehyde + NAD+ + H2O <=> 4-Aminobutanoate + NADH + H+ (R02549, EC 1.2.1.3). Catalysed by aldehyde dehydrogenase (NAD+): I2456_02065, I2456_02725, I2456_11680, I2456_18660, I2456_20000, I2456_20335, I2456_22450, I2456_25105.
  L-Glutamate 5-semialdehyde => L-Glutamate. L-Glutamate 5-semialdehyde + NAD+ + H2O <=> L-Glutamate + NADH + H+ (R00245, EC 1.2.1.88). Catalysed by 1-pyrroline-5-carboxylate dehydrogenase: pruA.
  (S)-1-Pyrroline-5-carboxylate => L-Glutamate. (S)-1-Pyrroline-5-carboxylate + NAD+ + 2 H2O <=> L-Glutamate + NADH + H+ (R00707, EC 1.2.1.88). Catalysed by 1-pyrroline-5-carboxylate dehydrogenase: pruA.
  L-1-Pyrroline-3-hydroxy-5-carboxylate => Hydroxyproline. Hydroxyproline + NAD+ <=> L-1-Pyrroline-3-hydroxy-5-carboxylate + NADH + H+ (R03291, EC 1.5.1.2). Catalysed by pyrroline-5-carboxylate reductase: I2456_04250.
  L-1-Pyrroline-3-hydroxy-5-carboxylate => Hydroxyproline. Hydroxyproline + NADP+ <=> L-1-Pyrroline-3-hydroxy-5-carboxylate + NADPH + H+ (R03293, EC 1.5.1.2). Catalysed by pyrroline-5-carboxylate reductase: I2456_04250.
  L-4-Hydroxyglutamate semialdehyde => L-erythro-4-Hydroxyglutamate. L-erythro-4-Hydroxyglutamate + NADH + H+ <=> L-4-Hydroxyglutamate semialdehyde + NAD+ + H2O (R05051, EC 1.2.1.88). Catalysed by 1-pyrroline-5-carboxylate dehydrogenase: pruA.
  L-1-Pyrroline-3-hydroxy-5-carboxylate => L-erythro-4-Hydroxyglutamate. L-1-Pyrroline-3-hydroxy-5-carboxylate + NAD+ + 2 H2O <=> L-erythro-4-Hydroxyglutamate + NADH + H+ (R04444, EC 1.2.1.88). Catalysed by 1-pyrroline-5-carboxylate dehydrogenase: pruA.
  L-1-Pyrroline-3-hydroxy-5-carboxylate => L-erythro-4-Hydroxyglutamate. L-1-Pyrroline-3-hydroxy-5-carboxylate + NADP+ + 2 H2O <=> L-erythro-4-Hydroxyglutamate + NADPH + H+ (R04445, EC 1.2.1.88). Catalysed by 1-pyrroline-5-carboxylate dehydrogenase: pruA.
  Peptide => L-Proline. Peptide + H2O <=> L-Proline + Peptide (R00135, EC 3.4.11.5). Catalysed by proline iminopeptidase: I2456_22920.

## Compounds on the reference map, across all species
Peptide; S-Adenosyl-L-methionine; Pyruvate; L-Glutamate; Glyoxylate; L-Arginine; L-Ornithine; Urea; Putrescine; L-Proline; Agmatine; Sarcosine; p-Coumaroyl-CoA; Creatine; Spermidine; 4-Aminobutanoate; Feruloyl-CoA; 5-Aminopentanoate; N-Carbamoylputrescine; L-Aspartate 4-semialdehyde; Nitric oxide; 4-Aminobutyraldehyde; Guanidinoacetate; Spermine; D-Proline; Creatinine; Homocarnosine; 1,3-Diaminopropane; 4-Guanidinobutanoate; N-Carbamoylsarcosine; 5-Amino-2-oxopentanoic acid; S-Adenosylmethioninamine; Hydroxyproline; L-Glutamate 5-semialdehyde; N-Acetyl-L-glutamate 5-semialdehyde; Nopaline; Phosphocreatine; N-Methylhydantoin; 4-Guanidinobutanal; N-Acetylputrescine; 4-Acetamidobutanoate; 4-Guanidinobutanamide; Phosphoguanidinoacetate; L-Glutamyl 5-phosphate; N2-Succinyl-L-arginine; Norspermidine; N2-Succinyl-L-ornithine; 1-Pyrroline-2-carboxylate; 5-Guanidino-2-oxopentanoate; (S)-1-Pyrroline-5-carboxylate; Octopine; L-1-Pyrroline-3-hydroxy-5-carboxylate; trans-3-Hydroxy-L-proline; N-Succinyl-L-glutamate; N-Succinyl-L-glutamate 5-semialdehyde; N(omega)-Hydroxyarginine; N4-Acetylaminobutanal; L-4-Hydroxyglutamate semialdehyde; L-Arginine phosphate; (4R)-4-Hydroxy-2-oxoglutarate; L-erythro-4-Hydroxyglutamate; Feruloylputrescine; gamma-L-Glutamylputrescine; gamma-Glutamyl-gamma-aminobutyraldehyde; 4-(L-gamma-Glutamylamino)butanoate; Carboxyspermidine; Carboxynorspermidine; p-Coumaroylputrescine; cis-3-Hydroxy-L-proline; N1-(3-Aminopropyl)agmatine; N1-[(S)-3-amino-3-carboxypropyl]agmatine

## Modules complete in this genome
  Proline biosynthesis, glutamate => proline (M00015)
  Proline degradation, proline => glutamate (M00970)

## Related pathways
  Citrate cycle (TCA cycle); Arginine biosynthesis; Alanine, aspartate and glutamate metabolism; Glycine, serine and threonine metabolism; Cysteine and methionine metabolism; Lysine degradation; beta-Alanine metabolism; D-Amino acid metabolism; Glutathione metabolism; Glyoxylate and dicarboxylate metabolism; Butanoate metabolism; Pantothenate and CoA biosynthesis
